One subsystem of Gut microbiome atlas model msp_0081, a genome-scale metabolic model of unclassified Prevotella (metagenomic species pangenome msp_0081): 48 reactions.
The model file names no subsystems; reactions are grouped by the subsystem or pathway that their identifiers have in BiGG, VMH, KEGG or MetaCyc, so a group may be only a fragment of its pathway.

- H2O + CMP <=> ribose-5-phosphate + Cytosine in the cytosol. Cytidine-5'-monophosphate phosphoribo(deoxyribo)hydrolase (EC 3.2.2.10), no gene assigned.
- Phosphate + H+ + Cytidine <=> Cytosine + Ribose 1-phosphate in the cytosol. Cytidine:orthophosphate alpha-D-ribosyltransferase (EC 2.4.2.2), no gene assigned.
- Phosphate + H+ + Uridine <=> Uracil + Ribose 1-phosphate in the cytosol. Uridine:orthophosphate ribosyltransferase (EC 2.4.2.2, 2.4.2.3), no gene assigned.
- Uracil + PRPP => PPi + UMP in the cytosol. UMP:pyrophosphate phosphoribosyltransferase (EC 2.4.2.9), no gene assigned.
- ATP + UMP <=> ADP + UDP in the cytosol. ATP:nucleoside-phosphate phosphotransferase (EC 2.7.4.4, 2.7.4.14, 2.7.4.22, 2.7.4.-), no gene assigned.
- H2O + UMP => Phosphate + H+ + Uridine in the cytosol. Uridine 5'-monophosphate phosphohydrolase (EC 3.1.3.5, 3.1.3.5), no gene assigned.
- ATP + Uridine => ADP + UMP in the cytosol. ATP:uridine 5'-phosphotransferase (EC 2.7.1.48), no gene assigned.
- H+ + Orotidylic acid <=> CO2 + UMP in the cytosol. Orotidine-5'-phosphate carboxy-lyase (EC 4.1.1.23), no gene assigned.
- UTP + Uridine => UDP + UMP in the cytosol. UTP:uridine 5'-phosphotransferase (EC 2.7.1.48), no gene assigned.
- GTP + Uridine => GDP + UMP in the cytosol. GTP:uridine 5'-phosphotransferase (EC 2.7.1.48), no gene assigned.
- ITP + Uridine => IDP + UMP in the cytosol. ITP:uridine 5'-phosphotransferase (EC 2.7.1.48), no gene assigned.
- dGTP + Uridine => UMP + dGDP in the cytosol. dGTP:uridine 5'-phosphotransferase (EC 2.7.1.48), no gene assigned.
- Uridine + dUTP => UMP + dUDP in the cytosol. dUTP:uridine 5'-phosphotransferase (EC 2.7.1.48), no gene assigned.
- ATP + dUMP <=> ADP + dUDP in the cytosol. ATP:dTMP phosphotransferase (EC 2.7.4.4, 2.7.4.9), no gene assigned.
- Phosphate + H+ + Deoxyuridine <=> Uracil + deoxyribose-1-phosphate in the cytosol. deoxyuridine:orthophosphate 2-deoxy-D-ribosyltransferase (EC 2.4.2.1, 2.4.2.4, 2.4.2.23, 2.4.2.2), no gene assigned.
- Phosphate + H+ + Thymidine <=> Thymine + deoxyribose-1-phosphate in the cytosol. Thymidine:orthophosphate deoxyribosyltransferase (EC 2.4.2.4), no gene assigned.
- H2O + CMP => Phosphate + H+ + Cytidine in the cytosol. Cytidine-5'-monophosphate phosphohydrolase (EC 3.1.3.5, 3.1.3.5), no gene assigned.
- ATP + Cytidine => ADP + CMP in the cytosol. ATP:cytidine 5'-phosphotransferase (EC 2.7.1.48), no gene assigned.
- UTP + Cytidine => UDP + CMP in the cytosol. UTP:cytidine 5'-phosphotransferase (EC 2.7.1.48), no gene assigned.
- GTP + Cytidine => GDP + CMP in the cytosol. GTP:cytidine 5'-phosphotransferase (EC 2.7.1.48), no gene assigned.
- ITP + Cytidine => CMP + IDP in the cytosol. ITP:cytidine 5'-phosphotransferase (EC 2.7.1.48), no gene assigned.
- H2O + H+ + Cytidine => NH3 + Uridine in the cytosol. Cytidine aminohydrolase (EC 3.5.4.5), no gene assigned.
- dGTP + Cytidine => CMP + dGDP in the cytosol. dGTP:cytidine 5'-phosphotransferase (EC 2.7.1.48), no gene assigned.
- dUTP + Cytidine => CMP + dUDP in the cytosol. dUTP:cytidine 5'-phosphotransferase (EC 2.7.1.48), no gene assigned.
- ATP + CMP <=> ADP + CDP in the cytosol. ATP:CMP phosphotransferase (EC 2.7.4.14), no gene assigned.
- H2O + 2 ATP + L-Glutamine + H2CO3 => 2 ADP + Phosphate + L-Glutamate + H+ + Carbamoylphosphate in the cytosol. Carbon-dioxide:L-glutamine amido-ligase (ADP-forming, (EC 6.3.5.5), no gene assigned.
- L-Aspartate + Carbamoylphosphate => Phosphate + 2 H+ + N-Carbamoyl-L-aspartate in the cytosol. Carbamoyl-phosphate:L-aspartate carbamoyltransferase (EC 2.1.3.2), no gene assigned.
- H2O + S-Dihydroorotate <=> H+ + N-Carbamoyl-L-aspartate in the cytosol. (S)-Dihydroorotate amidohydrolase (EC 3.5.2.3), no gene assigned.
- H2O + UppppU => UTP + UMP in the cytosol. P1,P4-Bis(5'-nucleosyl)-tetraphosphate nucleotidohydrolase (EC 3.6.1.17), no gene assigned.
- ATP + NH3 + UTP <=> ADP + Phosphate + CTP + 2 H+ in the cytosol. UTP:ammonia ligase(ADP-forming) (EC 6.3.4.2), no gene assigned.
- H2O + ATP + L-Glutamine + UTP => ADP + Phosphate + L-Glutamate + CTP + 2 H+ in the cytosol. UTP:ammonia ligase(ADP-forming) (EC 6.3.4.2), no gene assigned.
- UTP + trdrd => H2O + dUTP + trdox in the cytosol. Ribonucleotide reductase: UTP (EC 1.17.4.2), no gene assigned.
- H2O + dUTP => PPi + dUMP in the cytosol. dUTP nucleotidohydrolase (EC 3.6.1.19, 3.6.1.23), no gene assigned.
- H2O + dUMP => Phosphate + H+ + Deoxyuridine in the cytosol. 5'-nucleotidase (dUMP) (EC 3.1.3.5, 3.1.3.5), no gene assigned.
- ATP + Deoxyuridine => ADP + dUMP in the cytosol. ATP:deoxyuridine 5'-phosphotransferase (EC 2.7.1.21), no gene assigned.
- ATP + dTMP <=> ADP + dTDP in the cytosol. ATP:dTMP phosphotransferase (EC 2.7.4.12, 2.7.4.9), no gene assigned.
- H2O + Hydrouracil => H+ + 3-Ureidopropanoate in the cytosol. 5,6-Dihydrouracil amidohydrolase (EC 3.5.2.2), no gene assigned.
- H2O + H+ + Deoxycytidine => NH3 + Deoxyuridine in the cytosol. Deoxycytidine aminohydrolase (EC 3.5.4.14, 3.5.4.5), no gene assigned.
- H2O + Dihydrothymine => H+ + 3-Ureidoisobutyrate in the cytosol. 5,6-Dihydrothymine amidohydrolase (EC 3.5.2.2), no gene assigned.
- H2O + 2',3'-Cyclic UMP => 3'-UMP in the cytosol. 2',3'-Cyclic UMP 3'-nucleotidohydrolase (EC 3.1.4.16), no gene assigned.
- H2O + 3'-UMP => Phosphate + H+ + Uridine in the cytosol. Uridine 3'-monophosphate phosphohydrolase (EC 3.1.3.6), no gene assigned.
- H2O + 2',3'-Cyclic CMP => 3'-CMP in the cytosol. 2',3'-Cyclic CMP 3'-nucleotidohydrolase (EC 3.1.4.16), no gene assigned.
- H2O + 3'-CMP => Phosphate + H+ + Cytidine in the cytosol. Cytidine 3'-phosphate phosphohydrolase (EC 3.1.3.6), no gene assigned.
- NADP + trdrd => NADPH + H+ + trdox in the cytosol. TRDR (EC 1.6.4.5, 1.8.1.9), no gene assigned.
- UDP + trdrd => H2O + dUDP + trdox in the cytosol. 2'-Deoxyuridine 5'-diphosphate:oxidized-thioredoxin (EC 1.17.4.1), no gene assigned.
- O2 + S-Dihydroorotate => H2O2 + Orotate in the cytosol. (S)-Dihydroorotate:oxygen oxidoreductase (EC 1.3.3.1, 1.3.99.11), no gene assigned.
- NADH + H+ + Orotate => NAD + S-Dihydroorotate in the cytosol. (S)-Dihydroorotate:(acceptor) oxidoreductase (EC 1.3.1.14, 1.3.99.11, 1.3.3.2), no gene assigned.
- PRPP + Orotate => PPi + Orotidylic acid in the cytosol. Orotidine-5'-phosphate:pyrophosphate phosphoribosyltransferase (EC 2.4.2.10), no gene assigned.

Subsystem: Pyrimidine metabolism